L-lysine biosynthesis via DAP pathway in Salmonella enterica subsp. enterica serovar Typhi

Class: Amino-acid biosynthesis. Proteins placed by automatic annotation (unreviewed entries).

Sub-pathway: (S)-tetrahydrodipicolinate from L-aspartate
Step 1 of 4: aspartate kinase (EC 2.7.2.4). Genes: thrA (Q8G8K4), lysC (t4126, Q8Z1U8)
  L-aspartate + ATP = 4-phospho-L-aspartate + ADP [RHEA:23776]
Step 1 of 4: aspartate kinase (EC 2.7.2.4); homoserine dehydrogenase (EC 1.1.1.3). Genes: thrA (t0002, Q8Z9R7)
  L-aspartate + ATP = 4-phospho-L-aspartate + ADP [RHEA:23776]
  L-homoserine + NAD(+) = L-aspartate 4-semialdehyde + NADH + H(+) [RHEA:15757]
  L-homoserine + NADP(+) = L-aspartate 4-semialdehyde + NADPH + H(+) [RHEA:15761]
Step 1 of 4: aspartate kinase (EC 2.7.2.4); homoserine dehydrogenase (EC 1.1.1.3). Genes: metL (t3517, Q8Z2Z6)
  L-aspartate + ATP = 4-phospho-L-aspartate + ADP [RHEA:23776]
  L-homoserine + NADP(+) = L-aspartate 4-semialdehyde + NADPH + H(+) [RHEA:15761]
  L-homoserine + NAD(+) = L-aspartate 4-semialdehyde + NADH + H(+) [RHEA:15757]

Sub-pathway: L-lysine from DL-2,6-diaminopimelate
Step 1 of 1: diaminopimelate decarboxylase (EC 4.1.1.20). Genes: lysA (t2923, Q8Z403)
  meso-2,6-diaminopimelate + H(+) = L-lysine + CO2 [RHEA:15101]
